Phenylalanine, tyrosine and tryptophan biosynthesis - Deinococcus gobiensis
KEGG pathway dgo00400
Organism: Deinococcus gobiensis (Prokaryotes > Bacteria > Deinococcota > Deinococcus)
The steps and any description are KEGG's general ones. This genome's genes are matched to them by orthology.
Class: Metabolism > Amino acid metabolism

Shikimate pathway, phosphoenolpyruvate + erythrose-4P => chorismate (module M00022, complete in this genome)
1) Phosphoenolpyruvate + D-Erythrose 4-phosphate => 2-Dehydro-3-deoxy-D-arabino-heptonate 7-phosphate. Phosphoenolpyruvate + D-Erythrose 4-phosphate + H2O <=> 2-Dehydro-3-deoxy-D-arabino-heptonate 7-phosphate + Orthophosphate (R01826, EC 2.5.1.54). Catalysed by 3-deoxy-7-phosphoheptulonate synthase: DGo_CA0534; 3-deoxy-7-phosphoheptulonate synthase: aroA1 (DGo_CA1029).
2) 2-Dehydro-3-deoxy-D-arabino-heptonate 7-phosphate => 3-Dehydroquinate. 2-Dehydro-3-deoxy-D-arabino-heptonate 7-phosphate <=> 3-Dehydroquinate + Orthophosphate (R03083, EC 4.2.3.4). Catalysed by 3-dehydroquinate synthase: aroB (DGo_CA2247).
3) 3-Dehydroquinate <=> 3-Dehydroshikimate. 3-Dehydroquinate <=> 3-Dehydroshikimate + H2O (R03084, EC 4.2.1.10). Catalysed by 3-dehydroquinate dehydratase II: DGo_CA2246.
4) 3-Dehydroshikimate <=> Shikimate. Shikimate + NADP+ <=> 3-Dehydroshikimate + NADPH + H+ (R02413, EC 1.1.1.25). Catalysed by shikimate dehydrogenase: aroE (DGo_CA0413).
5) Shikimate => Shikimate 3-phosphate. ATP + Shikimate <=> ADP + Shikimate 3-phosphate (R02412, EC 2.7.1.71). Catalysed by shikimate kinase: DGo_CA2248.
6) Shikimate 3-phosphate <=> 5-O-(1-Carboxyvinyl)-3-phosphoshikimate. Phosphoenolpyruvate + Shikimate 3-phosphate <=> Orthophosphate + 5-O-(1-Carboxyvinyl)-3-phosphoshikimate (R03460, EC 2.5.1.19). Catalysed by 3-phosphoshikimate 1-carboxyvinyltransferase: aroA2 (DGo_CA1729).
7) 5-O-(1-Carboxyvinyl)-3-phosphoshikimate => Chorismate. 5-O-(1-Carboxyvinyl)-3-phosphoshikimate <=> Chorismate + Orthophosphate (R01714, EC 4.2.3.5). Catalysed by chorismate synthase: aroC (DGo_CA2249).

Tryptophan biosynthesis, chorismate => tryptophan (module M00023, complete in this genome)
1) Chorismate => Anthranilate. Chorismate + Ammonia <=> Anthranilate + Pyruvate + H2O (R00985, EC 4.1.3.27). Catalysed by anthranilate synthase component I: DGo_CA1446; anthranilate synthase component II: trpG (DGo_CA1447). Alternatively: Chorismate + L-Glutamine <=> Anthranilate + Pyruvate + L-Glutamate (R00986, EC 4.1.3.27). Catalysed by anthranilate synthase component I: DGo_CA1446; anthranilate synthase component II: trpG.
2) Anthranilate <=> N-(5-Phospho-D-ribosyl)anthranilate. N-(5-Phospho-D-ribosyl)anthranilate + Diphosphate <=> Anthranilate + 5-Phospho-alpha-D-ribose 1-diphosphate (R01073, EC 2.4.2.18). Catalysed by anthranilate phosphoribosyltransferase: DGo_CA1448.
3) N-(5-Phospho-D-ribosyl)anthranilate <=> 1-(2-Carboxyphenylamino)-1-deoxy-D-ribulose 5-phosphate (R03509, EC 5.3.1.24). Catalysed by phosphoribosylanthranilate isomerase: DGo_CA0038; phosphoribosyl isomerase A: hisA (DGo_CA2496).
4) 1-(2-Carboxyphenylamino)-1-deoxy-D-ribulose 5-phosphate <=> Indoleglycerol phosphate. 1-(2-Carboxyphenylamino)-1-deoxy-D-ribulose 5-phosphate <=> Indoleglycerol phosphate + CO2 + H2O (R03508, EC 4.1.1.48). Catalysed by indole-3-glycerol phosphate synthase: trpC (DGo_CA1822).
5) Indoleglycerol phosphate <=> L-Tryptophan. L-Serine + Indoleglycerol phosphate <=> L-Tryptophan + D-Glyceraldehyde 3-phosphate + H2O (R02722, EC 4.2.1.20). Catalysed by tryptophan synthase alpha chain: trpA (DGo_CA1073); tryptophan synthase beta chain: trpB (DGo_CA1072).

Phenylalanine biosynthesis, chorismate => phenylpyruvate => phenylalanine (module M00024, partly present)
1) Chorismate <=> Prephenate (R01715, EC 5.4.99.5). Catalysed by chorismate mutase: DGo_PC0148.
2) Prephenate => Phenylpyruvate. Prephenate <=> Phenylpyruvate + H2O + CO2 (R01373, EC 4.2.1.51). Catalysed by prephenate dehydratase: pheA (DGo_CA2120), pheA (DGo_PA0142).
3) Phenylpyruvate <=> L-Phenylalanine. L-Phenylalanine + 2-Oxoglutarate <=> Phenylpyruvate + L-Glutamate (R00694, EC 2.6.1.1, 2.6.1.9). Catalysed by aspartate aminotransferase: DGo_CA0840; histidinol-phosphate aminotransferase: DGo_CA2952.

Tyrosine biosynthesis, chorismate => HPP => tyrosine (module M00025, partly present)
1) Chorismate <=> Prephenate. Reaction R01715 (DGo_PC0148), as in step 1 of module M00024.
2) Prephenate <=> 3-(4-Hydroxyphenyl)pyruvate. Prephenate + NAD+ <=> 3-(4-Hydroxyphenyl)pyruvate + CO2 + NADH + H+ (R01728, EC 1.3.1.12). Catalysed by prephenate dehydrogenase: tyrA (DGo_CA1543).
3) 3-(4-Hydroxyphenyl)pyruvate <=> L-Tyrosine. L-Tyrosine + 2-Oxoglutarate <=> 3-(4-Hydroxyphenyl)pyruvate + L-Glutamate (R00734, EC 2.6.1.1, 2.6.1.9). Catalysed by aspartate aminotransferase: DGo_CA0840; histidinol-phosphate aminotransferase: DGo_CA2952.

Further reactions
* L-Arogenate => L-Phenylalanine. L-Arogenate <=> L-Phenylalanine + H2O + CO2 (R00691, EC 4.2.1.51). Catalysed by prephenate dehydratase: pheA.
* Indoleglycerol phosphate <=> Indole. Indoleglycerol phosphate <=> Indole + D-Glyceraldehyde 3-phosphate (R02340, EC 4.2.1.20). Catalysed by tryptophan synthase alpha chain: trpA; tryptophan synthase beta chain: trpB.
* Indole => L-Tryptophan. L-Serine + Indole <=> L-Tryptophan + H2O (R00674, EC 4.2.1.20). Catalysed by tryptophan synthase alpha chain: trpA; tryptophan synthase beta chain: trpB.

Modules complete in this genome
* Shikimate pathway, phosphoenolpyruvate + erythrose-4P => chorismate (M00022)
* Tryptophan biosynthesis, chorismate => tryptophan (M00023)
